Organism: Spirodela polyrhiza
Source: MapMan bin assignment (MapMan store resource 545)

Genes assigned to this bin (1):
- spipo22g0037600

MapMan bin: Carbohydrate metabolism > sucrose metabolism > biosynthesis > cytosolic triose-phosphate isomerase
Identifier: 3.1.2.1
Parent bin: Carbohydrate metabolism > sucrose metabolism > biosynthesis
